MapMan bin: Amino acid metabolism > biosynthesis > glutamate family > glutamate-derived amino acids > arginine > argininosuccinate synthetase
Species: Zea mays
Database: MapMan bin assignment (PLAZA 5.0)
Identifier: 4.1.1.1.2.3
Parent bin: Amino acid metabolism > biosynthesis > glutamate family > glutamate-derived amino acids > arginine

Genes assigned to this bin (1):
- LOC100274106 (argininosuccinate synthase)
